Pathway: Glycerolipid metabolism - Burkholderia savannae
KEGG pathway bsav00561
Organism: Burkholderia savannae (Prokaryotes > Bacteria > Betaproteobacteria > Burkholderia)
Genes are placed on KEGG's reference pathway by orthology. The organism may not use every step.
Class: Metabolism > Lipid metabolism

[Acylglycerol degradation (module M00098, complete in this genome)]
1) Triacylglycerol => 1,2-Diacyl-sn-glycerol. Triacylglycerol + H2O <=> 1,2-Diacyl-sn-glycerol + Fatty acid (R02250, EC 3.1.1.3). Catalysed by triacylglycerol lipase: WS86_18750, WS86_27605.
2) 1,2-Diacyl-sn-glycerol => 1-Acylglycerol. 1,2-Diacyl-sn-glycerol + H2O <=> 1-Acylglycerol + Fatty acid (R02687, EC 3.1.1.3). Catalysed by triacylglycerol lipase: WS86_18750, WS86_27605.
3) 1-Acylglycerol => Glycerol. 1-Acylglycerol + H2O <=> Glycerol + Fatty acid (R01351, EC 3.1.1.23). Catalysed by acylglycerol lipase: WS86_05825.

[Further reactions]
- 1-Acyl-sn-glycerol 3-phosphate => Phosphatidate. Phosphatidate + CoA <=> 1-Acyl-sn-glycerol 3-phosphate + Acyl-CoA (R02241, EC 2.3.1.51). Catalysed by 1-acyl-sn-glycerol-3-phosphate acyltransferase: WS86_15665, WS86_04820.
- Glycerol => sn-Glycerol 3-phosphate. ATP + Glycerol <=> ADP + sn-Glycerol 3-phosphate (R00847, EC 2.7.1.30). Catalysed by glycerol kinase: glpK (WS86_15575).
- Acyl phosphate + sn-Glycerol 3-phosphate => 1-Acyl-sn-glycerol 3-phosphate. Acyl phosphate + sn-Glycerol 3-phosphate <=> 1-Acyl-sn-glycerol 3-phosphate + Orthophosphate (R12241, EC 2.3.1.275). Catalysed by acyl phosphate:glycerol-3-phosphate acyltransferase: WS86_14635.
- 1,2-Diacyl-sn-glycerol => Phosphatidate. ATP + 1,2-Diacyl-sn-glycerol <=> ADP + Phosphatidate (R02240, EC 2.7.1.107). Catalysed by diacylglycerol kinase (ATP): WS86_12870.
- 1,2-Diacyl-sn-glycerol => 1,2-Diacyl-3-alpha-D-glucosyl-sn-glycerol. UDP-glucose + 1,2-Diacyl-sn-glycerol <=> UDP + 1,2-Diacyl-3-alpha-D-glucosyl-sn-glycerol (R10850, EC 2.4.1.337). Catalysed by 1,2-diacylglycerol 3-alpha-glucosyltransferase/glucuronosyltransferase: WS86_12865.
- Glycerone => Glycerone phosphate. Phosphoenolpyruvate + Glycerone <=> Pyruvate + Glycerone phosphate (R01012, EC 2.7.1.121). Catalysed by phosphoenolpyruvate---glycerone phosphotransferase subunit DhaK: WS86_20100; phosphoenolpyruvate---glycerone phosphotransferase subunit DhaL: WS86_20105.
- D-Glyceraldehyde <=> D-Glycerate. D-Glyceraldehyde + NAD+ + H2O <=> D-Glycerate + NADH + H+ (R01752, EC 1.2.1.3). Catalysed by aldehyde dehydrogenase (NAD+): WS86_13915, WS86_19365, WS86_09030.
- D-Glycerate => 2-Phospho-D-glycerate. D-Glycerate + ATP <=> 2-Phospho-D-glycerate + ADP (R08572, EC 2.7.1.165). Catalysed by glycerate 2-kinase: WS86_29990, WS86_08150.
- Glycerol <=> D-Glyceraldehyde. Glycerol + NADP+ <=> D-Glyceraldehyde + NADPH + H+ (R01041, EC 1.1.1.2). Catalysed by alcohol dehydrogenase (NADP+): WS86_18295.
- Acyl-[acyl-carrier protein] => Acyl phosphate. Acyl-[acyl-carrier protein] + Orthophosphate <=> Acyl phosphate + Acyl-carrier protein (R12240, EC 2.3.1.274). Catalysed by phosphate acyltransferase: WS86_06170.

[Modules complete in this genome]
- Acylglycerol degradation (M00098)
